Protein biosynthesis > organelle machinery > plastidial ribosome > large ribosomal subunit proteome > component psRPL28
Brassica rapa, MapMan bin assignment (PLAZA 5.0)

Identifier: 17.7.2.1.24
Parent bin: Protein biosynthesis > organelle machinery > plastidial ribosome > large ribosomal subunit proteome

Genes assigned to this bin (1):
- BraA04t18078Z
